Organism: Brassica oleracea var. oleracea
Source: Boleracea_oleraceaCyc enzyme list, placed on PMN pathways by enzyme name (computationally predicted pathway/genome database)

Reaction steps:
1. D-glucopyranose 6-phosphate <=> α-D-glucopyranose 1-phosphate (EC 5.4.2.2)
   enzyme: phosphoglucomutase, encoded by Bo6g112420, Bo8g072710, Bo5g126080, Bo2g013780, Bo9g103620, Bo5g039310
2. α-D-glucopyranose 1-phosphate + UTP + H+ <=> UDP-α-D-glucose + diphosphate (EC 2.7.7.64, 2.7.7.9)
   no enzyme is linked to this step in the database

Genes (6): Bo6g112420, Bo8g072710, Bo5g126080, Bo2g013780, Bo9g103620, Bo5g039310

The pathway described above is: UDP-α-D-glucose biosynthesis I

Identifier: PWY-7343
Synonyms: UDP-D-glucose biosynthesis
Pathway class: UDP-sugar Biosynthesis
Part of: sucrose biosynthesis I (from photosynthesis)
Evidence in the reference record: experimental

Summary (from the reference record of this pathway):
D-glucose is an extremely abundant monosaccharide that is used as an energy source in most organisms, from bacteria to humans. In humans D-glucose is the key source of energy, through aerobic respiration, but other organisms can also metabolize glucose by anaerobic respiration and fermentation. D-Glucose is also used as a precursor for the synthesis of several important substances, such as cellulose and chitin. Many organisms store glucose as an energy and carbon reserve in the form of polymers such as starch and glycogen. In addition, D-glucose is often added onto certain proteins and lipids through glycosylation, which is often critical for their functioning. The form of D-glucose used in biosynthesis is the activated sugar-nucleotide form, and usually the UDP-derived form UDP-α-D-glucose. This common activated form of glucose participates in a variety of enzymatic reactions in the cell, including the synthesis of many polysaccharaides (such as glycogen, starch, laminarin and cellulose), disaccharides (such as sucrose and α,α-trehalose) and a very large number of β-glucosides. It is also the starting molecule for the synthesis of many modified sugars that participate in the synthesis of surface polysaccharides such as the O-antigens of Gram-negative bacteria and the S-layer of Gram-positive bacteria (see superpathway of UDP-glucose-derived O-antigen building blocks biosynthesis). UDP-α-D-glucose can be converted by the enzyme EC 5.1.3.2, UDP-glucose 4-epimerase into UDP-α-D-galactose, which is a precursor for many polysaccharides on its own. It has been suggested that UDP-D-glucose can also act as an extracellular signaling molecule [PMID 12695547].
